One subsystem of Corynebacterium-Pseudopelargi (paromita98/RECONSTRUCTION-OF-GENOME-SCALE-METABOLIC-MODEL), a genome-scale metabolic model of Corynebacterium pseudopelargi: 3 reactions and 5 genes.

reaction | equation | compartment | EC | gene rule | PMID
3-oxoadipate:NAD+ oxidoreductase | H+ + NADH + Maleylacetate => NAD + 3-Oxoadipate | cytosol | 1.3.1.32 | NZ_CP033898_1_149872_148388 or NZ_CP033898_1_1668525_1667101 or NZ_CP033898_1_1733882_1732407 or NZ_CP033898_1_1740717_1742171 or NZ_CP033898_1_743720_742254 | -
3-oxoadipate:NADP+ oxidoreductase | H+ + NADPH + Maleylacetate => NADP + 3-Oxoadipate | cytosol | 1.3.1.32 | NZ_CP033898_1_149872_148388 or NZ_CP033898_1_1668525_1667101 or NZ_CP033898_1_1733882_1732407 or NZ_CP033898_1_1740717_1742171 or NZ_CP033898_1_743720_742254 | -
maleylacetate reductase | H+ + NADH + 5-Methylmaleylacetate => NAD + 2-Methyl-3-oxoadipate | cytosol | 1.3.1.32 | NZ_CP033898_1_149872_148388 or NZ_CP033898_1_1668525_1667101 or NZ_CP033898_1_1733882_1732407 or NZ_CP033898_1_1740717_1742171 or NZ_CP033898_1_743720_742254 | -

Subsystem: resorcinol degradation